Organism: Mycobacterium hiberniae. Proteins placed by automatic annotation (unreviewed entries).

Sub-pathway: 1,4-dihydroxy-2-naphthoate from chorismate
Step 2 of 7: 2-succinyl-5-enolpyruvyl-6-hydroxy-3-cyclohexene-1-carboxylic-acid synthase (EC 2.2.1.9). Genes: menD (MHIB_00500, A0A7I7WX42)
  isochorismate + 2-oxoglutarate + H(+) = 5-enolpyruvoyl-6-hydroxy-2-succinyl-cyclohex-3-ene-1-carboxylate + CO2 [RHEA:25593]
Step 4 of 7: o-succinylbenzoate synthase (EC 4.2.1.113). Genes: menC (MHIB_00470, A0A7I7WVH9)
  (1R,6R)-6-hydroxy-2-succinyl-cyclohexa-2,4-diene-1-carboxylate = 2-succinylbenzoate + H2O [RHEA:10196]
Step 6 of 7: 1,4-dihydroxy-2-naphthoyl-CoA synthase (EC 4.1.3.36). Genes: menB (MHIB_00450, A0A7I7WYB9)
  2-succinylbenzoyl-CoA + H(+) = 1,4-dihydroxy-2-naphthoyl-CoA + H2O [RHEA:26562]

Pathway: 1,4-dihydroxy-2-naphthoate biosynthesis (quinol/quinone metabolism) in Mycobacterium hiberniae.
